Pathway: Citrate cycle (TCA cycle) - Pseudomonas antarctica
KEGG pathway panr00020
Organism: Pseudomonas antarctica (Prokaryotes > Bacteria > other Gammaproteobacteria > Pseudomonas)
Derived from the reference map by orthology, which does not show that the pathway is active here.
Class: Metabolism > Carbohydrate metabolism

[Citrate cycle (TCA cycle, Krebs cycle) (module M00009, complete in this genome)]
1) Acetyl-CoA + Oxaloacetate <=> Citrate. Citrate + CoA <=> Acetyl-CoA + H2O + Oxaloacetate (R00351, EC 2.3.3.1, 2.3.3.5). Catalysed by citrate synthase: A7J50_1949; 2-methylcitrate synthase: A7J50_4331.
2) Citrate <=> Isocitrate. Citrate <=> cis-Aconitate + H2O (R01325, EC 4.2.1.3). Catalysed by aconitate hydratase: A7J50_1666; aconitate hydratase 2 / 2-methylisocitrate dehydratase: A7J50_3192. Then: Isocitrate <=> cis-Aconitate + H2O (R01900, EC 4.2.1.3). Catalysed by aconitate hydratase: A7J50_1666; aconitate hydratase 2 / 2-methylisocitrate dehydratase: A7J50_3192. Alternatively: Citrate <=> Isocitrate (R01324, EC 4.2.1.3). Catalysed by aconitate hydratase: A7J50_1666; aconitate hydratase 2 / 2-methylisocitrate dehydratase: A7J50_3192.
3) Isocitrate => 2-Oxoglutarate. Isocitrate + NADP+ <=> Oxalosuccinate + NADPH + H+ (R01899, EC 1.1.1.42). Catalysed by isocitrate dehydrogenase: A7J50_3443, A7J50_3444. Then: Oxalosuccinate <=> 2-Oxoglutarate + CO2 (R00268, EC 1.1.1.42). Catalysed by isocitrate dehydrogenase: A7J50_3443, A7J50_3444. Alternatively: Isocitrate + NADP+ <=> 2-Oxoglutarate + CO2 + NADPH + H+ (R00267, EC 1.1.1.42). Catalysed by isocitrate dehydrogenase: A7J50_3443, A7J50_3444.
4) 2-Oxoglutarate + Enzyme N6-(lipoyl)lysine => [Dihydrolipoyllysine-residue succinyltransferase] S-succinyldihydrolipoyllysine. 2-Oxoglutarate + Thiamin diphosphate <=> 3-Carboxy-1-hydroxypropyl-ThPP + CO2 (R00621, EC 1.2.4.2). Catalysed by 2-oxoglutarate dehydrogenase E1 component: A7J50_1954. Then: 3-Carboxy-1-hydroxypropyl-ThPP + Enzyme N6-(lipoyl)lysine <=> [Dihydrolipoyllysine-residue succinyltransferase] S-succinyldihydrolipoyllysine + Thiamin diphosphate (R03316, EC 1.2.4.2). Catalysed by 2-oxoglutarate dehydrogenase E1 component: A7J50_1954. Alternatively: 2-Oxoglutarate + Enzyme N6-(lipoyl)lysine <=> [Dihydrolipoyllysine-residue succinyltransferase] S-succinyldihydrolipoyllysine + CO2 (R01700, EC 1.2.4.2). Catalysed by 2-oxoglutarate dehydrogenase E1 component: A7J50_1954.
5) [Dihydrolipoyllysine-residue succinyltransferase] S-succinyldihydrolipoyllysine <=> Succinyl-CoA + Enzyme N6-(dihydrolipoyl)lysine. Succinyl-CoA + Enzyme N6-(dihydrolipoyl)lysine <=> CoA + [Dihydrolipoyllysine-residue succinyltransferase] S-succinyldihydrolipoyllysine (R02570, EC 2.3.1.61). Catalysed by 2-oxoglutarate dehydrogenase E2 component (dihydrolipoamide succinyltransferase): A7J50_1955.
6) Enzyme N6-(dihydrolipoyl)lysine <=> Enzyme N6-(lipoyl)lysine. Enzyme N6-(dihydrolipoyl)lysine + NAD+ <=> Enzyme N6-(lipoyl)lysine + NADH + H+ (R07618, EC 1.8.1.4). Catalysed by dihydrolipoyl dehydrogenase: A7J50_1956, A7J50_3622.
7) Succinyl-CoA <=> Succinate. ATP + Succinate + CoA <=> ADP + Orthophosphate + Succinyl-CoA (R00405, EC 6.2.1.5). Catalysed by succinyl-CoA synthetase alpha subunit: A7J50_1958; succinyl-CoA synthetase beta subunit: A7J50_1957. Alternatively: Succinyl-CoA + Acetate <=> Acetyl-CoA + Succinate (R10343, EC 2.8.3.18). Catalysed by succinyl-CoA:acetate CoA-transferase: A7J50_0112.
8) Succinate <=> Fumarate. Quinone + Succinate <=> Hydroquinone + Fumarate (R02164, EC 1.3.5.1). Catalysed by succinate dehydrogenase flavoprotein subunit: A7J50_1952; succinate dehydrogenase iron-sulfur subunit: A7J50_1953; succinate dehydrogenase cytochrome b subunit: A7J50_1950; succinate dehydrogenase membrane anchor subunit: A7J50_1951.
9) Fumarate <=> (S)-Malate. (S)-Malate <=> Fumarate + H2O (R01082, EC 4.2.1.2). Catalysed by fumarate hydratase, class I: A7J50_4721; fumarate hydratase, class II: A7J50_0878, A7J50_3991.
10) (S)-Malate => Oxaloacetate. (S)-Malate + Quinone <=> Oxaloacetate + Hydroquinone (R00361, EC 1.1.5.4). Catalysed by malate dehydrogenase (quinone): A7J50_0908, A7J50_1767.

[Pyruvate oxidation, pyruvate => acetyl-CoA (module M00307, complete in this genome)]
1) Pyruvate + Thiamin diphosphate => 2-(alpha-Hydroxyethyl)thiamine diphosphate. Pyruvate + Thiamin diphosphate <=> 2-(alpha-Hydroxyethyl)thiamine diphosphate + CO2 (R00014, EC 1.2.4.1). Catalysed by pyruvate dehydrogenase E1 component: A7J50_0449.
2) 2-(alpha-Hydroxyethyl)thiamine diphosphate + Enzyme N6-(lipoyl)lysine <=> [Dihydrolipoyllysine-residue acetyltransferase] S-acetyldihydrolipoyllysine + Thiamin diphosphate (R03270, EC 1.2.4.1). Catalysed by pyruvate dehydrogenase E1 component: A7J50_0449.
3) [Dihydrolipoyllysine-residue acetyltransferase] S-acetyldihydrolipoyllysine <=> Acetyl-CoA + Enzyme N6-(dihydrolipoyl)lysine. Acetyl-CoA + Enzyme N6-(dihydrolipoyl)lysine <=> CoA + [Dihydrolipoyllysine-residue acetyltransferase] S-acetyldihydrolipoyllysine (R02569, EC 2.3.1.12). Catalysed by pyruvate dehydrogenase E2 component (dihydrolipoyllysine-residue acetyltransferase): A7J50_0448.
Alternative to steps 1-3: Pyruvate => Acetyl-CoA. Pyruvate + CoA + NAD+ <=> Acetyl-CoA + CO2 + NADH + H+ (R00209, EC 1.2.1.104). Catalysed by pyruvate dehydrogenase E1 component: A7J50_0449; dihydrolipoyl dehydrogenase: A7J50_1956, A7J50_3622; pyruvate dehydrogenase E2 component (dihydrolipoyllysine-residue acetyltransferase): A7J50_0448.
4) Enzyme N6-(dihydrolipoyl)lysine <=> Enzyme N6-(lipoyl)lysine. Reaction R07618 (A7J50_1956, A7J50_3622), as in step 6 of module M00009.

[Further reactions]
Oxaloacetate => Phosphoenolpyruvate. ATP + Oxaloacetate <=> ADP + Phosphoenolpyruvate + CO2 (R00341, EC 4.1.1.49). Catalysed by phosphoenolpyruvate carboxykinase (ATP): A7J50_0258.
Pyruvate => Oxaloacetate. ATP + Pyruvate + HCO3- <=> ADP + Orthophosphate + Oxaloacetate (R00344, EC 6.4.1.1). Catalysed by pyruvate carboxylase subunit A: A7J50_5806; pyruvate carboxylase subunit B: A7J50_5805.

[Modules complete in this genome]
Citrate cycle, first carbon oxidation, oxaloacetate => 2-oxoglutarate (M00010)
Citrate cycle, second carbon oxidation, 2-oxoglutarate => oxaloacetate (M00011)
Gluconeogenesis, oxaloacetate => fructose-6P (M00003)
Citrate cycle (TCA cycle, Krebs cycle) (M00009)
Pyruvate oxidation, pyruvate => acetyl-CoA (M00307)
Methylcitrate cycle (M00982)
